Pathway: Carbon fixation pathways in prokaryotes - Methanomethylovorans hollandica
KEGG pathway mhz00720
Organism: Methanomethylovorans hollandica (Prokaryotes > Archaea > Methanobacteriota > Methanomethylovorans)
Derived from the reference map by orthology, which does not show that the pathway is active here.
Class: Metabolism > Energy metabolism

Carbon fixation is an important pathway for autotrophs living in various environments. Plants and cyanobacteria fix CO2 as organic compounds using solar energy mainly by the reductive pentose phosphate cycle (also called Calvin cycle, Calvin-Benson cycle, or Calvin-Benson-Bassham cycle). There are, at least, five additional carbon fixation pathways known to exist in autotrophic bacteria and archaea, which differ in reducing compounds, energy source, and oxygen sensitivity of enzymes. (i) The reductive citric acid cycle (Arnon-Buchanan cycle) is found in microaerophiles and anaerobes, such as green sulfur bacteria. In one complete turn of this cycle, four molecules of CO2 are fixed by the enzymes that are sensitive to oxygen, resulting in the production of one molecule of oxaloacetate, which is itself an intermediate of the cycle. (ii) The reductive acetyl-CoA pathway (Wood-Ljungdahl pathway) is found in strictly anaerobic bacteria and archaea (Proteobacteria, Planctomycetes, Spirochaetes, and Euryarchaeota), some of which are methane-forming. A bifunctional enzyme, carbon monoxide dehydrogenase/acetyl-CoA synthase, catalyzes the reactions from CO2 to CO and from CO2 to a methyl group, and then to generate acetyl-CoA. (iii) The 3-hydroxypropionate bicycle is found in some green non-sulphur bacteria of the family Chloroflexaceae. In one complete turn of this bicycle, three molecules of bicarbonate are converted into one molecule of pyruvate. In addition, this bicycle provides the secondary benefit of useful intermediates for biosynthesis: acetyl-CoA, glyoxylate, and succinyl-CoA. (iv) The hydroxypropionate-hydroxybutyrate cycle is found in aerobic Crenarchaeota, Acidianus, Metallosphaera, and Sulfolobales. Some of the intermediates and the carboxylation reactions are the same as in the 3-hydroxypropionate bicycle. One complete turn of this cycle generates two molecules of acetyl-CoA, one of which is reutilized in the the cycle and the other is removed for cell material biosynthesis. (v) The dicarboxylate-hydroxybutyrate cycle was named after its intermediates: succinate (a kind of dicarboxylate) and hydroxybutyrate. This cycle has been found only in Ignicoccus hospitals, a strictly anaerobic hyperthermophilic archaea. Recent genome study suggests that this cycle may exist in Desulfurococcales (to which Ignicoccus belongs) and Thermoproteales (a taxon close to the origin of archaea). The first half of the cycle, from acetyl-CoA to succinate-CoA, corresponds to the reductive citric acid cycle and the latter half of the cycle, from succinate-CoA to two molecules of acetyl-CoA, corresponds to the hydroxypropionate-hydroxybutyrate cycle.

Reductive citrate cycle (Arnon-Buchanan cycle) (module M00173, partly present):
Step 1: Acetyl-CoA => Pyruvate. 2 Reduced ferredoxin + Acetyl-CoA + CO2 + 2 H+ <=> 2 Oxidized ferredoxin + Pyruvate + CoA (R01196, EC 1.2.7.1, 1.2.7.11). Catalysed by pyruvate ferredoxin oxidoreductase alpha subunit: Metho_2440; pyruvate ferredoxin oxidoreductase beta subunit: Metho_2441; pyruvate ferredoxin oxidoreductase delta subunit: Metho_2439; pyruvate ferredoxin oxidoreductase gamma subunit: Metho_2438; 2-oxoglutarate/2-oxoacid ferredoxin oxidoreductase subunit alpha: Metho_0723; 2-oxoglutarate/2-oxoacid ferredoxin oxidoreductase subunit beta: Metho_0722.
Step 2: Pyruvate => Phosphoenolpyruvate. ATP + Pyruvate + H2O <=> AMP + Phosphoenolpyruvate + Orthophosphate (R00199, EC 2.7.9.2). Catalysed by pyruvate, water dikinase: Metho_0756, Metho_1310. Alternatively: ATP + Pyruvate + Orthophosphate <=> AMP + Phosphoenolpyruvate + Diphosphate (R00206, EC 2.7.9.1). Catalysed by pyruvate, orthophosphate dikinase: Metho_1630.
Step 3: Phosphoenolpyruvate => Oxaloacetate. Reaction R00345. No gene is listed for this step.
Alternative to steps 2-3: Pyruvate => Oxaloacetate. ATP + Pyruvate + HCO3- <=> ADP + Orthophosphate + Oxaloacetate (R00344, EC 6.4.1.1). Catalysed by pyruvate carboxylase subunit A: Metho_0790; pyruvate carboxylase subunit B: Metho_0789.
Step 4: Oxaloacetate => (S)-Malate. (S)-Malate + NAD+ <=> Oxaloacetate + NADH + H+ (R00342, EC 1.1.1.37). Catalysed by malate dehydrogenase: Metho_2062.
Step 5: (S)-Malate <=> Fumarate. (S)-Malate <=> Fumarate + H2O (R01082, EC 4.2.1.2). Catalysed by fumarate hydratase subunit alpha: Metho_1750; fumarate hydratase subunit beta: Metho_1749.
Step 6: Fumarate <=> Succinate. Reaction R02164 or R00402. No gene is listed for this step.
Step 7: Succinate => Succinyl-CoA. Reaction R00405. No gene is listed for this step.
Step 8: Succinyl-CoA => 2-Oxoglutarate. 2 Reduced ferredoxin + Succinyl-CoA + CO2 + 2 H+ <=> 2 Oxidized ferredoxin + 2-Oxoglutarate + CoA (R01197, EC 1.2.7.11, 1.2.7.3). Catalysed by 2-oxoglutarate/2-oxoacid ferredoxin oxidoreductase subunit alpha: Metho_0723; 2-oxoglutarate/2-oxoacid ferredoxin oxidoreductase subunit beta: Metho_0722.
Step 9: 2-Oxoglutarate => Isocitrate. Reaction R00267. No gene is listed for this step.
Step 10: Isocitrate => cis-Aconitate. Isocitrate <=> cis-Aconitate + H2O (R01900, EC 4.2.1.3). Catalysed by aconitate hydratase: Metho_1110.
Step 11: cis-Aconitate => Citrate. Citrate <=> cis-Aconitate + H2O (R01325, EC 4.2.1.3). Catalysed by aconitate hydratase: Metho_1110.
Step 12: Citrate => (3S)-Citryl-CoA. Reaction R01322. No gene is listed for this step.
Step 13: (3S)-Citryl-CoA => Oxaloacetate + Acetyl-CoA. Reaction R00354. No gene is listed for this step.

Further reactions:
Acetoacetyl-CoA => Acetyl-CoA. 2 Acetyl-CoA <=> CoA + Acetoacetyl-CoA (R00238, EC 2.3.1.9). Catalysed by acetyl-CoA C-acetyltransferase: Metho_2374.
CO2 => CO. CO + H2O + 2 Oxidized ferredoxin <=> CO2 + 2 Reduced ferredoxin + 2 H+ (R07157, EC 1.2.7.4). Catalysed by anaerobic carbon-monoxide dehydrogenase catalytic subunit: Metho_1412.
10-Formyltetrahydrofolate => 5,10-Methenyltetrahydrofolate. 5,10-Methenyltetrahydrofolate + H2O <=> 10-Formyltetrahydrofolate + H+ (R01655, EC 3.5.4.9). Catalysed by methylenetetrahydrofolate dehydrogenase (NADP+) / methenyltetrahydrofolate cyclohydrolase: Metho_2320.
5,10-Methenyltetrahydrofolate => 5,10-Methylenetetrahydrofolate. 5,10-Methylenetetrahydrofolate + NADP+ <=> 5,10-Methenyltetrahydrofolate + NADPH (R01220, EC 1.5.1.5). Catalysed by methylenetetrahydrofolate dehydrogenase (NADP+) / methenyltetrahydrofolate cyclohydrolase: Metho_2320.
5,10-Methylenetetrahydrofolate => 5-Methyltetrahydrofolate. 5-Methyltetrahydrofolate + NAD+ <=> 5,10-Methylenetetrahydrofolate + NADH + H+ (R07168, EC 1.5.1.54). Catalysed by methylenetetrahydrofolate reductase (NADH): Metho_2393.
CO + 5-Methyltetrahydrofolate => Acetyl-CoA + Tetrahydrofolate. Tetrahydrofolate + Acetyl-CoA <=> 5-Methyltetrahydrofolate + CoA + CO (R10243, EC 2.1.1.258, 2.3.1.169). Catalysed by acetyl-CoA decarbonylase/synthase, CODH/ACS complex subunit delta: Metho_0979; acetyl-CoA decarbonylase/synthase, CODH/ACS complex subunit gamma: Metho_0980.
Fumarate <=> Succinate. Fumarate + Coenzyme M + Coenzyme B <=> Succinate + Coenzyme M 7-mercaptoheptanoylthreonine-phosphate heterodisulfide (R10660, EC 1.3.4.1). Catalysed by fumarate reductase (CoM/CoB) subunit B: Metho_2408.
Acetate => Acetyl-CoA. ATP + Acetate + CoA <=> AMP + Diphosphate + Acetyl-CoA (R00235, EC 6.2.1.1). Catalysed by acetyl-CoA synthetase: Metho_1338, Metho_2047, Metho_2385.

Compounds on the reference map, across all species:
CO2; Pyruvate; Acetyl-CoA; 2-Oxoglutarate; Acetate; Oxaloacetate; Succinate; Glyoxylate; Formate; Phosphoenolpyruvate; Malonyl-CoA; Succinyl-CoA; Propanoyl-CoA; Tetrahydrofolate; Fumarate; 5,10-Methylenetetrahydrofolate; (S)-Malate; Citrate; 3-Oxopropanoate; Acetyl phosphate; Succinate semialdehyde; 10-Formyltetrahydrofolate; CO; HCO3-; Isocitrate; Acetoacetyl-CoA; cis-Aconitate; 5-Methyltetrahydrofolate; 5,10-Methenyltetrahydrofolate; (3S)-Citryl-CoA; (S)-Methylmalonyl-CoA; Crotonoyl-CoA; Propenoyl-CoA; 4-Hydroxybutanoic acid; (3S)-Citramalyl-CoA; 3-Hydroxypropanoate; (S)-3-Hydroxybutanoyl-CoA; (R)-Methylmalonyl-CoA; L-Malyl-CoA; 3-Hydroxypropionyl-CoA; L-erythro-3-Methylmalyl-CoA; 2-Methylfumaryl-CoA; 4-Hydroxybutyryl-CoA; 3-Methylfumaryl-CoA

Related pathways:
Carbon fixation by Calvin cycle
